Organism: Arabidopsis thaliana

Receptors in cell-cell communication lists:
1. AT5G25260: listed by PlantPhoneDB; from STRING

Ligand: AT1G26390